Xanthomonas sacchari CFBP4641
=============================

Carbohydrate-active enzymes of this genome, by CAZy family (locus or protein name [GenBank protein]).
Taxonomy ID: 56458
Lineage: cellular organisms; Bacteria; Pseudomonadati; Pseudomonadota; Gammaproteobacteria; Lysobacterales; Lysobacteraceae; Xanthomonas
Glycoside Hydrolases (GH) in 92 proteins; GlycosylTransferases (GT) in 43 proteins; Polysaccharide Lyases (PL) in 4 proteins; Carbohydrate Esterases (CE) in 7 proteins; Carbohydrate-Binding Modules (CBM) in 19 proteins

GH2 (3): RAB71_06495 (GalA) [XCI90032.1]; RAB71_15190 [XCI87754.1]; RAB71_05075 (GalA) [XCI89772.1]
GH3 (7): RAB71_06615 (NagZ) [XCI90052.1]; RAB71_19280 [XCI88497.1]; RAB71_19170 [XCI90951.1]; RAB71_09940 [XCI90655.1]; RAB71_15195 [XCI90907.1]; RAB71_19195 [XCI90952.1]; RAB71_13030 [XCI87353.1]
GH4 (1): RAB71_15225 [XCI87759.1]
GH5 (4): RAB71_20975 [XCI88805.1]; RAB71_20970 [XCI88804.1]; RAB71_02160 [XCI89226.1]; RAB71_20980 [XCI88806.1]
GH5+CBM2 (2): RAB71_02840 [XCI89353.1]; RAB71_02845 [XCI89354.1]
GH8 (1): RAB71_03960 (BcsZ) [XCI89566.1]
GH9 (1): RAB71_07810 [XCI90837.1]
GH12 (1): RAB71_05270 [XCI89808.1]
GH13 (6): RAB71_13430 [XCI87428.1]; RAB71_18325 (TreS) [XCI88320.1]; RAB71_05335 [XCI89820.1]; RAB71_04255 [XCI90790.1]; RAB71_18040 (TreY) [XCI90943.1]; RAB71_13405 [XCI90887.1]
GH15 (3): RAB71_12755 [XCI87300.1]; RAB71_15875 [XCI87880.1]; RAB71_01545 [XCI89112.1]
GH18 (2): RAB71_15180 [XCI87752.1]; RAB71_14950 [XCI90905.1]
GH19 (1): RAB71_02050 (fragment) [XCI89206.1]
GH20+CBM6 (1): RAB71_15185 [XCI87753.1]
GH23 (3): RAB71_02805 [XCI89347.1]; RAB71_13660 [XCI87470.1]; RAB71_05125 [XCI89781.1]
GH23+CBM50 (2): RAB71_07305 [XCI90177.1]; RAB71_17115 [XCI88104.1]
GH28 (1): RAB71_04890 [XCI89738.1]
GH29 (2): RAB71_06490 [XCI90817.1]; RAB71_15175 [XCI87751.1]
GH30 (1): RAB71_02720 [XCI89331.1]
GH31 (1): RAB71_09850 [XCI90640.1]
GH31+CBM32+CBM51 (1): RAB71_18590 [XCI88371.1]
GH33 (1): RAB71_15355 [XCI87785.1]
GH35 (3): RAB71_09845 [XCI90639.1]; RAB71_15210 [XCI87757.1]; RAB71_15240 [XCI87762.1]
GH37 (1): RAB71_02815 (TreA) [XCI89349.1]
GH39 (1): RAB71_07115 [XCI90143.1]
GH39+CBM35+CBM35+CBM35 (1): RAB71_16110 [XCI87923.1]
GH42 (1): RAB71_02725 [XCI89332.1]
GH43 (4): RAB71_19160 [XCI90950.1]; RAB71_07710 [XCI90250.1]; RAB71_20880 [XCI88787.1]; RAB71_07690 [XCI90246.1]
GH43+CBM91 (1): RAB71_19175 [XCI88480.1]
GH51 (1): RAB71_16070 [XCI87915.1]
GH53 (2): RAB71_04950 [XCI89749.1]; RAB71_06500 [XCI90033.1]
GH67 (1): RAB71_19185 [XCI88482.1]
GH73 (1): RAB71_10805 (FlgJ) [XCI86932.1]
GH77 (1): RAB71_18035 [XCI88265.1]
GH84 (1): RAB71_02430 [XCI89277.1]
GH89 (1): RAB71_05080 [XCI89773.1]
GH92 (4): RAB71_15235 [XCI87761.1]; RAB71_18280 [XCI88312.1]; RAB71_18335 [XCI88321.1]; RAB71_18270 [XCI88310.1]
GH97 (1): RAB71_13420 [XCI87426.1]
GH103 (2): RAB71_04895 (MltB) [XCI89739.1]; RAB71_21045 [XCI88814.1]
GH108 (1): RAB71_12385 [XCI87231.1]
GH109 (1): RAB71_18580 [XCI88369.1]
GH113 (1): RAB71_03930 [XCI90784.1]
GH121 (1): RAB71_07685 [XCI90245.1]
GH125 (1): RAB71_15230 [XCI87760.1]
GH127 (1): RAB71_08100 [XCI90324.1]
GH144 (1): RAB71_08835 [XCI90462.1]
GH146 (1): RAB71_07700 [XCI90248.1]
GH186 (1): RAB71_00795 [XCI88974.1]
GHnc (4): RAB71_13465 [XCI90888.1]; RAB71_19125 [XCI88473.1]; RAB71_16915 (MltG) [XCI88068.1]; RAB71_04900 [XCI89740.1]
GHnc+GH13 (1): RAB71_18330 [XCI90945.1]
GT2 (12): RAB71_03920 [XCI90783.1]; RAB71_01500 [XCI89105.1]; RAB71_15465 [XCI87805.1]; RAB71_01260 [XCI89061.1]; RAB71_03950 (BcsA) [XCI89564.1]; RAB71_11110 [XCI86992.1]; RAB71_18395 [XCI88333.1]; RAB71_16970 [XCI88078.1]; RAB71_02955 [XCI89375.1]; RAB71_15015 [XCI87719.1]; RAB71_03910 [XCI89558.1]; RAB71_17995 (MdoH) [XCI88257.1]
GT2+GT2+GT4 (1): RAB71_10690 [XCI90871.1]
GT4 (7): RAB71_06335 [XCI90007.1]; RAB71_17235 [XCI88120.1]; RAB71_03565 [XCI89494.1]; RAB71_11145 [XCI86998.1]; RAB71_11150 [XCI86999.1]; RAB71_13325 [XCI87411.1]; RAB71_05430 [XCI89838.1]
GT4+GT4 (1): RAB71_03595 [XCI89499.1]
GT5 (1): RAB71_18020 (GlgA) [XCI88262.1]
GT9 (1): RAB71_17065 [XCI88095.1]
GT19 (1): RAB71_14365 (LpxB) [XCI87596.1]
GT20 (1): RAB71_15880 (OtsA) [XCI87881.1]
GT26 (1): RAB71_13300 [XCI87406.1]
GT28 (1): RAB71_04175 (MurG) [XCI89603.1]
GT30 (1): RAB71_05445 (WaaA) [XCI90803.1]
GT41 (1): RAB71_17780 [XCI88219.1]
GT51 (4): RAB71_15020 (MtgA) [XCI87720.1]; RAB71_15460 (MrcB) [XCI87804.1]; RAB71_16740 (PbpC) [XCI88037.1]; RAB71_05885 [XCI89921.1]
GT70 (1): RAB71_13310 (fragment) [XCI87408.1]
GT94 (1): RAB71_13320 [XCI87410.1]
GT119 (2): RAB71_04170 (FtsW) [XCI89602.1]; RAB71_04880 (RodA) [XCI89736.1]
GT121 (2): RAB71_18400 [XCI88334.1]; RAB71_05435 [XCI89839.1]
GTnc (3): RAB71_03880 [XCI89552.1]; RAB71_18405 [XCI88335.1]; RAB71_16555 [XCI88002.1]
PL1 (2): RAB71_03760 [XCI89530.1]; RAB71_14710 [XCI87663.1]
PL4 (1): RAB71_17080 [XCI88098.1]
PLnc (1): RAB71_20995 [XCI88809.1]
CE4 (1): RAB71_06200 (PuuE) [XCI89981.1]
CE8 (1): RAB71_08480 [XCI90396.1]
CE9 (2): RAB71_05110 (NagA) [XCI89778.1]; RAB71_18620 [XCI88377.1]
CE11 (1): RAB71_04205 (LpxC) [XCI89609.1]
CE20 (2): RAB71_09840 [XCI90638.1]; RAB71_19180 [XCI88481.1]
CBM13+CBM13 (1): RAB71_17475 [XCI88164.1]
CBM32 (1): RAB71_00985 [XCI89012.1]
CBM48+GH13 (5): RAB71_09725 (GlgX) [XCI90618.1]; RAB71_18025 [XCI88263.1]; RAB71_18030 (TreZ) [XCI88264.1]; RAB71_18320 (GlgB) [XCI88319.1]; RAB71_18050 (GlgX) [XCI88267.1]
CBM50 (3): RAB71_09470 [XCI90576.1]; RAB71_18430 [XCI88340.1]; RAB71_18630 [XCI88379.1]